Viral life cycle - HIV-1 - Klebsiella planticola
KEGG pathway rpln03250
Organism: Klebsiella planticola (Prokaryotes > Bacteria > Enterobacteria > Klebsiella)
The steps and any description are KEGG's general ones. This genome's genes are matched to them by orthology.
Class: Genetic Information Processing > Information processing in viruses

[Genes]
  B1209_01920: peptidylprolyl isomerase A [K03767; EC 5.2.1.8]
